Gluconeogenesis in Vibrio ezurae NBRC 102218

Class: Carbohydrate biosynthesis. Proteins placed by automatic annotation (unreviewed entries).

Member: glucose-6-phosphate isomerase (EC 5.3.1.9). Genes: pgi (VEZ01S_56_00240, U3CJP1)
  alpha-D-glucose 6-phosphate = beta-D-fructose 6-phosphate [RHEA:11816]
Member: triose-phosphate isomerase (EC 5.3.1.1). Genes: tpiA (VEZ01S_45_00340, U3B4N6)
  D-glyceraldehyde 3-phosphate = dihydroxyacetone phosphate [RHEA:18585]
Member: phosphoenolpyruvate carboxykinase (ATP) (EC 4.1.1.49). Genes: pckA (VEZ01S_37_00740, U3CH19)
  oxaloacetate + ATP = phosphoenolpyruvate + ADP + CO2 [RHEA:18617]
